One subsystem of AGORA2 Helicobacter rodentium ATCC 700285, a genome-scale metabolic model of Helicobacter rodentium ATCC 700285, version 2.01: 21 reactions and 15 genes.
Reactions are grouped by the subsystem they have in other AGORA2 strains.

1. glucosamine-1-phosphate N-acetyltransferase, EC 2.3.1.157
   Acetyl-CoA + D-Glucosamine 1-phosphate → N-Acetyl-D-glucosamine 1-phosphate + CoA + H+  (cytoplasm)
   Genes: glmU [BS85_RS0104120] and glmU [BS85_RS0104120]

2. glutamine synthetase (uaaAgld), EC 6.3.1.2
   ATP + Ammonium + Undecaprenyl-diphospho-N-acetylmuramoyl-(N-acetylglucosamine)-L-alanyl-D-glutamyl-L-lysyl-D-alanyl-D-alanine → ADP + H+ + phosphate + Undecaprenyl-diphospho-N-acetylmuramoyl-(N-acetylglucosamine)-L-alanyl-D-glutaminyl-L-lysyl-D-alanyl-D-alanine  (cytoplasm)
   Genes: glnA [BS85_RS0102190]

3. Hexadecanoyl(palmitoyl)-glycerol-3-phosphate O-acyltransferase
   Glycerol 3-phosphate + fa6coa,Iso-C16:0 CoA Isohexadecanoyl-CoA ⇌ 1-hexadecanoyl-sn-glycerol 3-phosphate + CoA  (cytoplasm)
   Genes: plsY [BS85_RS0102705] and plsX [BS85_RS0105965]

4. phosphoglucosamine mutase, EC 5.4.2.10
   D-Glucosamine 1-phosphate ⇌ D-Glucosamine 6-phosphate  (cytoplasm)
   Genes: BS85_RS0105915 or glmM [BS85_RS0105660]

5. Stearoyl-glycerol-3-phosphate O-acyltransferase
   Glycerol 3-phosphate + Stearoyl-CoA (n-C18:0CoA) → 1-octadecanoyl-sn-glycerol 3-phosphate + CoA  (cytoplasm)
   Genes: plsY [BS85_RS0102705] and plsX [BS85_RS0105965]

6. Tetradecanoyl-CoA(myristoyl)-glycerol-3-phosphate O-acyltransferase
   Glycerol 3-phosphate + Tetradecanoyl-CoA (n-C14:0CoA) ⇌ 1-tetradecanoyl-sn-glycerol 3-phosphate + CoA  (cytoplasm)
   Genes: plsY [BS85_RS0102705] and plsX [BS85_RS0105965]

7. DTDP-4-Dehydrorhamnose 3, 5-Epimerase, EC 5.1.3.13
   dTDP-4-dehydro-6-deoxy-alpha-D-glucose(2-) → dTDP-4-dehydro-6-deoxy-L-mannose(2-)  (cytoplasm)
   Genes: BS85_RS0107475

8. UDP-N-acetylenolpyruvoylglucosamine reductase, EC 1.1.1.158
   H+ + NADPH + UDP-N-acetyl-3-O-(1-carboxyvinyl)-D-glucosamine → NADP+ + UDP-N-acetylmuramate  (cytoplasm)
   Genes: BS85_RS0104595

9. UDP-N-acetylmuramoyl-L-alanine synthetase, EC 6.3.2.8
   L-alanine + ATP + UDP-N-acetylmuramate → ADP + H+ + phosphate + UDP-N-acetylmuramoyl-L-alanine  (cytoplasm)
   Genes: murC [BS85_RS0106470]

10. UDP-N-acetylmuramoyl-L-alanyl-D-glutamate synthetase, EC 6.3.2.9
   ATP + D-Glutamate + UDP-N-acetylmuramoyl-L-alanine → ADP + H+ + phosphate + UDP-N-acetylmuramoyl-L-alanyl-D-glutamate  (cytoplasm)
   Genes: murD [BS85_RS0106430]

11. UDP-N-acetylmuramoyl-L-alanyl-D-glutamyl-meso-2,6-diaminopimelate synthetase, EC 6.3.2.13
   meso-2,6-Diaminoheptanedioate + ATP + UDP-N-acetylmuramoyl-L-alanyl-D-glutamate → ADP + H+ + phosphate + UDP-N-acetylmuramoyl-L-alanyl-D-gamma-glutamyl-meso-2,6-diaminopimelate  (cytoplasm)
   Genes: BS85_RS0107505

12. UDP-N-acetylmuramoyl-L-alanyl-D-glutamyl-meso-2,6-diaminopimeloyl-D-alanyl-D-alanine synthetase, EC 6.3.2.15
   D-Alanyl-D-alanine + ATP + UDP-N-acetylmuramoyl-L-alanyl-D-gamma-glutamyl-meso-2,6-diaminopimelate → ADP + H+ + phosphate + UDP-N-acetylmuramoyl-L-alanyl-D-glutamyl-meso-2,6-diaminopimeloyl-D-alanyl-D-alanine  (cytoplasm)

13. phospho-N-acetylmuramoyl-pentapeptide-transferase (meso-2,6-diaminopimelate), EC 2.7.8.13
   Undecaprenyl phosphate + UDP-N-acetylmuramoyl-L-alanyl-D-glutamyl-meso-2,6-diaminopimeloyl-D-alanyl-D-alanine → Undecaprenyl-diphospho-N-acetylmuramoyl-L-alanyl-D-glutamyl-meso-2,6-diaminopimeloyl-D-alanyl-D-alanine + UMP  (cytoplasm)
   Genes: mraY [BS85_RS0106435]

14. UDP-N-acetylglucosamine-N-acetylmuramyl-(pentapeptide)pyrophosphoryl-undecaprenol N-acetylglucosamine transferase, EC 2.4.1.227
   UDP-N-acetyl-alpha-D-glucosamine(2-) + Undecaprenyl-diphospho-N-acetylmuramoyl-L-alanyl-D-glutamyl-meso-2,6-diaminopimeloyl-D-alanyl-D-alanine → H+ + Undecaprenyl-diphospho-N-acetylmuramoyl-(N-acetylglucosamine)-L-ala-D-glu-meso-2,6-diaminopimeloyl-D-ala-D-ala + UDP  (cytoplasm)
   Genes: BS85_RS0104060

15. glutamine synthetase (uaagmda), EC 6.3.1.2
   ATP + Ammonium + Undecaprenyl-diphospho-N-acetylmuramoyl-(N-acetylglucosamine)-L-ala-D-glu-meso-2,6-diaminopimeloyl-D-ala-D-ala → ADP + H+ + phosphate + Undecaprenyl-diphospho-N-acetylmuramoyl-(N-acetylglucosamine)-L-alanyl-D-glutaminyl-meso-2,6-diaminopimeloyl-D-alanyl-D-alanine  (cytoplasm)
   Genes: glnA [BS85_RS0102190]

16. Peptidoglycan subunit synthesis
   Peptidoglycan polymer (n-1 subunits) + H+ + Undecaprenyl-diphospho-N-acetylmuramoyl-(N-acetylglucosamine)-L-ala-D-glu-meso-2,6-diaminopimeloyl-D-ala-D-ala → Peptidoglycan polymer (n subunits) + CO2 + Undecaprenyl diphosphate  (cytoplasm)
   Genes: BS85_RS0102225

17. undecaprenyl-diphosphatase, EC 3.6.1.27
   H2O + Undecaprenyl diphosphate → H+ + phosphate + Undecaprenyl phosphate  (cytoplasm)
   Genes: BS85_RS0104015

18. phospho-N-acetylmuramoyl-pentapeptide-transferase (gamma-glutamate), EC 2.7.8.13
   UDP-N-acetylmuramoyl-L-alanyl-gamma-D-glutamyl-L-lysyl-D-alanyl-D-alanine + Undecaprenyl phosphate → Undecaprenyl-diphospho-N-acetylmuramoyl-L-alanyl-gamma-D-glutamyl-L-lysyl-D-alanyl-D-alanine + UMP  (cytoplasm)
   Genes: mraY [BS85_RS0106435]

19. UDP-N-acetylglucosamine-N-acetylmuramyl-(pentapeptide)pyrophosphoryl-undecaprenol N-acetylglucosamine transferase, EC 2.4.1.227
   Undecaprenyl-diphospho-N-acetylmuramoyl-L-alanyl-gamma-D-glutamyl-L-lysyl-D-alanyl-D-alanine + UDP-N-acetyl-alpha-D-glucosamine(2-) → H+ + Undecaprenyl-diphospho-N-acetylmuramoyl-(N-acetylglucosamine)-L-alanyl-gamma-D-glutamyl-L-lysyl-D-alanyl-D-alanine + UDP  (cytoplasm)
   Genes: BS85_RS0104060

20. glutamine synthetase (uaaGgla), EC 6.3.1.2
   ATP + Ammonium + Undecaprenyl-diphospho-N-acetylmuramoyl-(N-acetylglucosamine)-L-alanyl-gamma-D-glutamyl-L-lysyl-D-alanyl-D-alanine → ADP + H+ + phosphate + Undecaprenyl-diphospho-N-acetylmuramoyl-(N-acetylglucosamine)-L-alanyl-D-isoglutaminyl-L-lysyl-D-alanyl-D-alanine  (cytoplasm)
   Genes: glnA [BS85_RS0102190]

21. Undecaprenyl diphosphate synthase, EC 2.5.1.31
   Farnesyl diphosphate + 8 Isopentenyl diphosphate → 8 Diphosphate + Undecaprenyl diphosphate  (cytoplasm)

Genes: glmU, glnA, plsY, plsX, mraY, BS85_RS0102225, BS85_RS0105915, glmM, BS85_RS0107475, BS85_RS0107505, BS85_RS0104060, murD, murC, BS85_RS0104595, BS85_RS0104015

Subsystem: Cell wall biosynthesis